Clusters of the STRING functional association network
Organism: Leptospira interrogans serovar Lai str. 56601
Each line gives the genes, then the name.

nlpD, nlpD-4, LA_3456, nlpD-9, LA_4311 -> Peptidase M23
rplC, rplB, rplP, rpmC, rplN, rplE, rplM -> Cytosolic large ribosomal subunit
LA_2545, LA_2546, LA_2547, LA_2548, srkA -> Mixed, incl. Homoserine kinase activity, and UDP-N-acetylmuramoylalanine-D-glutamate ligase activity
LA_4335, LA_4336, LA_4337, tatD, LA_4341, LA_4342, LA_4343 -> Mixed, incl. Bacterial periplasmic substrate-binding proteins, and WD40-like beta propeller
LA_2024, LA_2025, LA_2026, LA_2027, LA_2030 -> Mixed, incl. Protein of unknown function (DUF1343), and Peptidase M48
murI, LA_3052, LA_3053, degQ-2, LA_3055, LA_3056 -> Mixed, incl. Amino-acid racemase activity, and Trypsin-like peptidase domain
pdxH, LA_1167, LA_1168, pdxJ, LA_1515, miaA, LA_1517a, hfq, LA_1519, LA_1520, LA_1522, LA_1668, LA_1669, LA_1674, LA_1681, phoH, LA_1683, ybeY, recO, LA_1686, LA_2266, LA_2267, LA_2268, LA_3632, hflX -> Mostly uncharacterized, incl. Pyridoxine biosynthesis, and Ribonuclease activity
pdxH, pdxJ, LA_1515, miaA, LA_1517a, hfq, LA_1519, LA_1520, LA_1522, LA_3632, hflX -> Mixed, incl. Pyridoxine biosynthesis, and LSM domain superfamily
pdxH, pdxJ, LA_1515, miaA, LA_1517a, hfq -> Mixed, incl. Pyridoxine biosynthesis, and LSM domain superfamily
LA_1668, LA_1669, LA_1674, LA_1681, phoH, LA_1683, ybeY, recO, LA_1686, LA_2266, LA_2267, LA_2268 -> Mixed, incl. Ribonuclease activity, and Ribbon-helix-helix
phoH, LA_1683, ybeY, recO, LA_1686 -> Mixed, incl. HDIG domain, and Endoribonuclease activity
LA_0665, mauG, LA_1478, LA_1479, LA_1480, proC, LA_1484, LA_1486, trmU, lldD, LA_1489, rluA-2, nhaC, LA_1492, nlpD-3, LA_1494, LA_1495, LA_1496, LA_2149, LA_2150, LA_2738, LA_2739, truA, LA_2741, LA_2742, LA_3091, LA_3405, LA_3406, mnmC, LA_3552, LA_3553 -> Mostly uncharacterized, incl. tRNA processing, and Na+/H+ antiporter family
LA_1478, LA_1479, LA_1480, proC, LA_1484, LA_1486, trmU, lldD, LA_1489, rluA-2, nhaC, LA_1492, nlpD-3, LA_1494, LA_1495, LA_1496, LA_2149, LA_2150, LA_3091, LA_3405, LA_3406 -> Mostly uncharacterized, incl. Na+/H+ antiporter family, and ATP-grasp domain
LA_1484, LA_1486, trmU, lldD, LA_1489, rluA-2, nhaC, LA_1492, nlpD-3, LA_1494, LA_1495, LA_1496, LA_3091 -> Mixed, incl. Na+/H+ antiporter family, and ATP-grasp domain
LA_1484, LA_1486, trmU, lldD, LA_1489, rluA-2, nhaC, LA_1492 -> Mixed, incl. Na+/H+ antiporter family, and ATP-grasp domain
rplV, rplF, rplR, rpmD, rplO -> Cytosolic large ribosomal subunit
LA_1478, LA_1479, LA_1480, proC, LA_2149, LA_2150 -> Mixed, incl. Alanine racemase, N-terminal, and Regulation of response to stimulus
LA_0665, mauG, LA_2738, LA_2739, truA, LA_2741, LA_2742, mnmC, LA_3552, LA_3553 -> Mixed, incl. tRNA processing, and Di-haem cytochrome c peroxidase
LA_0665, mauG, mnmC, LA_3552, LA_3553 -> Mixed, incl. DUS-like, FMN-binding domain, and NAD(P)-binding Rossmann-like domain
LA_2738, LA_2739, truA, LA_2741, LA_2742 -> Mixed, incl. tRNA pseudouridine synthesis, and Signal
dcd, LA_0074, LA_0075, LA_0786, spoU, LA_0788, LA_0789, LA_0792, LA_0804, LA_0805, tmk, LA_0808, degQ, LA_0811, LA_0812, LA_0813, dut, LA_1756, LA_1757, LA_1758, nrdA, LA_3710 -> Mixed, incl. Deoxyribonucleotide biosynthetic process, and Nuclear protein-containing complex
LA_0786, spoU, LA_0788, LA_0789, LA_0792, tmk, dut, LA_1756, LA_1757, LA_1758, nrdA, LA_3710 -> Mixed, incl. Nuclear protein-containing complex, and Deoxyribonucleotide biosynthetic process
LA_0786, spoU, LA_0788, LA_0789, LA_0792, tmk, dut -> Mixed, incl. S-adenosylmethionine-dependent methyltransferase, and Deoxyribose phosphate biosynthetic process
LA_1756, LA_1757, LA_1758, nrdA, LA_3710 -> Nuclear protein-containing complex, and Ribonucleoside-diphosphate reductase activity
LA_0808, degQ, LA_0811, LA_0812, LA_0813 -> Peptidase S1, PA clan, chymotrypsin-like fold, and Toxin sequestering activity
wcaG, LA_0231, LA_0232, LA_0233, LA_0234, rfbB, wecE, manA, ugd, manC, wcaG-2, wcaG-3, gcd1, LA_1642, LA_1643, LA_1644, wecB, LA_1646, wcaJ-2, LA_1648, LA_1649, LA_1650, LA_1652, LA_1653, LA_1654, wecE-5, LA_1656, LA_1658, rfbC, rfbD, rfbB-2, rfbA, LA_1663, LA_1664, manB, LA_2314, wcaJ-3, LA_2774, wecE-6, wbbJ-2, mviM, manB-2, LA_3892, LA_3893, wecE-7, gmd, LA_4256, LA_4261, LA_4262, GalF -> Mixed, incl. O-Antigen nucleotide sugar biosynthesis, and Glycosyl transferase, family 1
wcaG, LA_0231, LA_0232, LA_0233, LA_0234, rfbB, wecE, manA, ugd, manC, wcaG-2, wcaG-3, gcd1, LA_1642, LA_1643, LA_1644, wecB, LA_1646, wcaJ-2, LA_1648, LA_1649, LA_1658, rfbC, rfbD, rfbB-2, rfbA, LA_1663, LA_1664, manB, LA_2314, wcaJ-3, LA_2774, wecE-6, wbbJ-2, mviM, manB-2, LA_3892, LA_3893, wecE-7, gmd, LA_4256, LA_4261, LA_4262, GalF -> Mixed, incl. O-Antigen nucleotide sugar biosynthesis, and Glycosyl transferase, family 1
wcaG, LA_0231, LA_0232, LA_0233, LA_0234, rfbB, manA, ugd, manC, wcaG-2, wcaG-3, gcd1, LA_1642, LA_1643, LA_1644, wecB, LA_1646, wcaJ-2, LA_1648, LA_1649, LA_1658, rfbC, rfbD, rfbB-2, rfbA, LA_1663, LA_1664, manB, LA_2314, wcaJ-3, LA_2774, manB-2, gmd, LA_4256, LA_4261, LA_4262, GalF -> O-Antigen nucleotide sugar biosynthesis, and Glycosyl transferase, family 1
LA_0231, LA_0232, LA_0233, LA_0234, rfbB, manA, manC, wcaG-2, gcd1, LA_1642, LA_1643, LA_1644, wecB, LA_1646, wcaJ-2, LA_1648, LA_1649, LA_1658, rfbC, rfbD, rfbB-2, rfbA, LA_1663, LA_1664, manB, LA_2314, wcaJ-3, LA_2774, manB-2, gmd, LA_4256 -> O-Antigen nucleotide sugar biosynthesis, and Glycosyl transferase, family 1
LA_0231, LA_0232, LA_0233, LA_0234, rfbB, wcaG-2, LA_1642, LA_1643, LA_1644, wecB, LA_1646, wcaJ-2, LA_1648, LA_1649, LA_1658, rfbC, rfbD, rfbB-2, rfbA, LA_1663, LA_1664, LA_2314, wcaJ-3, LA_2774, gmd, LA_4256 -> O-Antigen nucleotide sugar biosynthesis, and Glycosyl transferase, family 1
LA_1643, LA_1644, wecB, LA_1646, wcaJ-2, LA_1648, LA_1649, LA_1658, rfbC, rfbD, rfbB-2, rfbA, LA_1663, LA_1664, wcaJ-3, LA_2774 -> Mixed, incl. Polyketide sugar unit biosynthesis, and Exopolysaccharide biosynthesis polyprenyl glycosylphosphotransferase
LA_1658, rfbC, rfbD, rfbB-2, rfbA, wcaJ-3, LA_2774 -> Polyketide sugar unit biosynthesis, and SLBB domain
LA_1643, LA_1644, wecB, LA_1646, wcaJ-2 -> Mixed, incl. Male sterility protein, and UDP-N-acetylglucosamine 2-epimerase
rpsJ, rplD, rpsS, rpsQ, rpsN, rpsH, rpsE, secY, infA, rpsM, rpsK, rpsD, rpoA -> Small ribosomal subunit, and RNA polymerase
LA_0231, LA_0232, LA_0233, LA_0234, LA_4256 -> Glycosyl transferases group 1
manA, manC, gcd1, manB, manB-2 -> Alpha-D-phosphohexomutase superfamily, and Nucleotidyl transferase domain
rpsJ, rplD, rpsS, rpsQ, rpsN, rpsE, rpsD -> Small ribosomal subunit
wcaG, ugd, wcaG-3, LA_4261, LA_4262, GalF -> Mixed, incl. Pentose and glucuronate interconversions, and RmlD substrate binding domain
wecE, wecE-6, wbbJ-2, mviM, wecE-7 -> DegT/DnrJ/EryC1/StrS aminotransferase, and Oxidoreductase family, C-terminal alpha/beta domain
LA_1650, LA_1652, LA_1653, LA_1654, wecE-5, LA_1656 -> Mixed, incl. WxcM-like, C-terminal , and Glycosyl transferase family 2
